MapMan bin: Protein homeostasis > ubiquitin-proteasome system > ubiquitin-fold protein deconjugation > ubiquitin deconjugation > OTU deubiquitinase activities
Species: Oryza sativa ssp. japonica
Database: MapMan bin assignment (PLAZA 5.0)
Identifier: 19.2.3.1.2
Parent bin: Protein homeostasis > ubiquitin-proteasome system > ubiquitin-fold protein deconjugation > ubiquitin deconjugation
Child terms with annotated genes: Protein homeostasis > ubiquitin-proteasome system > ubiquitin-fold protein deconjugation > ubiquitin deconjugation > OTU deubiquitinase activities > deubiquitinase (OTU1) (1); Protein homeostasis > ubiquitin-proteasome system > ubiquitin-fold protein deconjugation > ubiquitin deconjugation > OTU deubiquitinase activities > deubiquitinase (OTU3-4) (4); Protein homeostasis > ubiquitin-proteasome system > ubiquitin-fold protein deconjugation > ubiquitin deconjugation > OTU deubiquitinase activities > deubiquitinase (OTU5) (2); Protein homeostasis > ubiquitin-proteasome system > ubiquitin-fold protein deconjugation > ubiquitin deconjugation > OTU deubiquitinase activities > deubiquitinase (OTU6-12) (8)

Protein homeostasis > ubiquitin-proteasome system > ubiquitin-fold protein deconjugation > ubiquitin deconjugation > OTU deubiquitinase activities > deubiquitinase (OTU1) (1):
LOC4346169

Protein homeostasis > ubiquitin-proteasome system > ubiquitin-fold protein deconjugation > ubiquitin deconjugation > OTU deubiquitinase activities > deubiquitinase (OTU3-4) (4):
LOC4347429, LOC4345979, LOC4332354, LOC4325039

Protein homeostasis > ubiquitin-proteasome system > ubiquitin-fold protein deconjugation > ubiquitin deconjugation > OTU deubiquitinase activities > deubiquitinase (OTU5) (2):
LOC4337352 LOC4337022

Protein homeostasis > ubiquitin-proteasome system > ubiquitin-fold protein deconjugation > ubiquitin deconjugation > OTU deubiquitinase activities > deubiquitinase (OTU6-12) (8):
- LOC4331162 (OVARIAN TUMOR DOMAIN-containing deubiquitinating enzyme 12)
- LOC4337352 (OVARIAN TUMOR DOMAIN-containing deubiquitinating enzyme 7)
- LOC4333353 (uncharacterized LOC4333353)
- LOC4341800 (OTU domain-containing protein DDB_G0284757)
- LOC4328430 (OVARIAN TUMOR DOMAIN-containing deubiquitinating enzyme 11)
- LOC4335733 (OVARIAN TUMOR DOMAIN-containing deubiquitinating enzyme 12)
- LOC4334861 (OVARIAN TUMOR DOMAIN-containing deubiquitinating enzyme 12)
- LOC4335795 (OVARIAN TUMOR DOMAIN-containing deubiquitinating enzyme 6)
